A KEGG organism pathway
Organism: Propioniciclava coleopterorum (Prokaryotes > Bacteria > Actinomycetota > Propioniciclava)
The steps and any description are KEGG's general ones. This genome's genes are matched to them by orthology.
Only part of this genome's gene assignments is listed here.

[Genes]
  G7070_04805: ATP-dependent DNA ligase [K01971; EC 6.5.1.1]
  G7070_14670: ATP-dependent DNA ligase [K01971; EC 6.5.1.1]
  G7070_14610: Ku protein [K10979]

The pathway described above: Non-homologous end-joining - Propioniciclava coleopterorum
KEGG pathway prv03450
Class: Genetic Information Processing > Replication and repair
